Organism: Litoreibacter roseus. Proteins placed by automatic annotation (unreviewed entries).

Sub-pathway: AMP from IMP
Step 1 of 2: adenylosuccinate synthase (EC 6.3.4.4). Genes: purA (KIN_29980, A0A6N6JII2)
  IMP + L-aspartate + GTP = N(6)-(1,2-dicarboxyethyl)-AMP + GDP + phosphate + 2 H(+) [RHEA:15753]
Step 2 of 2: adenylosuccinate lyase (EC 4.3.2.2). Genes: purB (KIN_29240, A0A6N6JJ45)
  (2S)-2-[5-amino-1-(5-phospho-beta-D-ribosyl)imidazole-4-carboxamido]succinate = 5-amino-1-(5-phospho-beta-D-ribosyl)imidazole-4-carboxamide + fumarate [RHEA:23920]
  N(6)-(1,2-dicarboxyethyl)-AMP = fumarate + AMP [RHEA:16853]

Pathway: AMP biosynthesis via de novo pathway (purine metabolism) in Litoreibacter roseus.
